Pathway: Phenylalanine, tyrosine and tryptophan biosynthesis - Pogonomyrmex barbatus (red harvester ant)
KEGG pathway pbar00400
Organism: Pogonomyrmex barbatus (red harvester ant) (Eukaryotes > Animals > Insects > Hymenoptera)
Derived from the reference map by orthology, which does not show that the pathway is active here.
Class: Metabolism > Amino acid metabolism

[Reactions]
Phenylpyruvate <=> L-Phenylalanine. L-Phenylalanine + 2-Oxoglutarate <=> Phenylpyruvate + L-Glutamate (R00694, EC 2.6.1.1, 2.6.1.5). Catalysed by tyrosine aminotransferase: Tat (105424455); aspartate aminotransferase, cytoplasmic: 105431655; aspartate aminotransferase, mitochondrial: Got2 (105432696).
3-(4-Hydroxyphenyl)pyruvate <=> L-Tyrosine. L-Tyrosine + 2-Oxoglutarate <=> 3-(4-Hydroxyphenyl)pyruvate + L-Glutamate (R00734, EC 2.6.1.1, 2.6.1.5). Catalysed by tyrosine aminotransferase: Tat; aspartate aminotransferase, cytoplasmic: 105431655; aspartate aminotransferase, mitochondrial: Got2.
L-Phenylalanine => L-Tyrosine. Tetrahydrobiopterin + L-Phenylalanine + Oxygen <=> Dihydrobiopterin + L-Tyrosine + H2O (R01795, EC 1.14.16.1). Catalysed by phenylalanine-4-hydroxylase: 105424129.
